Protoporphyrin-IX biosynthesis in Chitiniphilus eburneus

Class: Porphyrin-containing compound metabolism. Proteins placed by automatic annotation (unreviewed entries).

Sub-pathway: 5-aminolevulinate from L-glutamyl-tRNA(Glu)
Step 1 of 2: glutamyl-tRNA reductase (EC 1.2.1.70). Genes: hemA (FAZ21_01490, A0A4U0QC59)
  (S)-4-amino-5-oxopentanoate + tRNA(Glu) + NADP(+) = L-glutamyl-tRNA(Glu) + NADPH + H(+) [RHEA:12344]
Step 2 of 2: glutamate-1-semialdehyde 2,1-aminomutase (EC 5.4.3.8). Genes: hemL (FAZ21_04025, A0A4U0Q9A2)
  (S)-4-amino-5-oxopentanoate = 5-aminolevulinate [RHEA:14265]

Sub-pathway: coproporphyrinogen-III from 5-aminolevulinate
Step 1 of 4: porphobilinogen synthase (EC 4.2.1.24). Genes: hemB (FAZ21_04655, A0A4U0Q8M7)
  2 5-aminolevulinate = porphobilinogen + 2 H2O + H(+) [RHEA:24064]
Step 2 of 4: hydroxymethylbilane synthase (EC 2.5.1.61). Genes: hemC (FAZ21_03770, A0A4U0QMY2)
  4 porphobilinogen + H2O = hydroxymethylbilane + 4 NH4(+) [RHEA:13185]
Step 3 of 4: uroporphyrinogen-III synthase (EC 4.2.1.75). Genes: FAZ21_03775 (A0A4U0Q8F2)
  hydroxymethylbilane = uroporphyrinogen III + H2O [RHEA:18965]
Step 4 of 4: uroporphyrinogen decarboxylase (EC 4.1.1.37). Genes: hemE (FAZ21_09220, A0A4U0PYS3)
  uroporphyrinogen III + 4 H(+) = coproporphyrinogen III + 4 CO2 [RHEA:19865]

Sub-pathway: protoporphyrinogen-IX from coproporphyrinogen-III (AdoMet route)
Step 1 of 1: coproporphyrinogen dehydrogenase (EC 1.3.98.3). Genes: hemN (FAZ21_12470, A0A4V5MSJ4)
  coproporphyrinogen III + 2 S-adenosyl-L-methionine = protoporphyrinogen IX + 2 5'-deoxyadenosine + 2 L-methionine + 2 CO2 [RHEA:15425]

Sub-pathway: protoporphyrinogen-IX from coproporphyrinogen-III (O2 route)
Step 1 of 1: coproporphyrinogen oxidase (EC 1.3.3.3). Genes: hemF (FAZ21_01380, A0A4U0QCE2)
  coproporphyrinogen III + O2 + 2 H(+) = protoporphyrinogen IX + 2 CO2 + 2 H2O [RHEA:18257]

Sub-pathway: protoporphyrin-IX from protoporphyrinogen-IX
Step 1 of 1. Genes: FAZ21_04035 (A0A4U0Q8B3)
  protoporphyrinogen IX + 3 A = protoporphyrin IX + 3 AH2 [RHEA:62000]
Step 1 of 1: protoporphyrinogen IX dehydrogenase (quinone) (EC 1.3.5.3). Genes: hemG (FAZ21_13670, A0A4U0PTZ6)
  protoporphyrinogen IX + 3 a ubiquinone = protoporphyrin IX + 3 a ubiquinol [RHEA:63936]
  protoporphyrinogen IX + 3 a menaquinone = protoporphyrin IX + 3 a menaquinol [RHEA:27409]
  protoporphyrinogen IX + 3 a quinone = protoporphyrin IX + 3 a quinol [RHEA:65032]
